38626 (GEMsforTrophicLevels): Fatty acid biosynthesis
Organism: Phascolarctos cinereus
75 reactions and 30 genes.

1. HMR_0709, EC 3.1.2.2, 3.1.2.22
   H2O + palmitoyl-CoA -> CoA + H+ + palmitate  (peroxisome)
   Genes: BAAT or PPT2 or PPT1 or ENSPCIG00000024095 or LOC110208356 or ACOT7
   Evidence: PMID 10092594, 6151837

2. HMR_2172, EC 3.1.2.14, 3.1.2.21
   dodecanoyl-[ACP] + H2O -> [ACP] + H+ + lauric acid  (cytosol)
   Genes: ENSPCIG00000009101 or FASN

3. HMR_2150, EC 2.3.1.85
   [ACP] + acetyl-CoA -> acetyl-[ACP] + CoA  (cytosol)
   Genes: FASN
   Evidence: PMID 11750882, 4452359, 6137188, 7567999, 7834997, 8962082

4. HMR_2151, EC 2.3.1.85, 2.3.1.39
   [ACP] + malonyl-CoA -> CoA + malonyl-[ACP]  (cytosol)
   Genes: MCAT or FASN
   Evidence: PMID 11750882, 12882974, 4452359, 6137188, 7567999, 7834997, 8962082

5. HMR_2177, EC 3.1.2.14, 2.3.1.85
   H2O + tetradecanoyl-[ACP] -> [ACP] + H+ + myristic acid  (cytosol)
   Genes: ENSPCIG00000009101 or FASN

6. HMR_2182, EC 3.1.2.14, 2.3.1.85
   H2O + hexadecanoyl-[ACP] -> [ACP] + H+ + palmitate  (cytosol)
   Genes: ENSPCIG00000009101 or FASN
   Evidence: PMID 7567999

7. Fas180, EC 2.7.1.91
   3 H+ + malonyl-CoA + 2 NADPH + palmitate -> CO2 + CoA + H2O + 2 NADP+ + stearate  (cytosol)
   Evidence: PMID 22041191

8. HMR_2248, EC 3.1.2.14, 2.3.1.85
   H2O + tridecanoyl-[ACP] -> [ACP] + H+ + tridecylic acid  (cytosol)
   Genes: ENSPCIG00000009101 or FASN

9. HMR_2253, EC 3.1.2.14, 2.3.1.85
   H2O + pentadecanoyl-[ACP] -> [ACP] + H+ + pentadecylic acid  (cytosol)
   Genes: ENSPCIG00000009101 or FASN

10. HMR_2258, EC 3.1.2.14, 2.3.1.85
   H2O + heptadecanoyl-[ACP] -> [ACP] + H+ + margaric acid  (cytosol)
   Genes: ENSPCIG00000009101 or FASN

11. Fatty Acyl Coenzyme A Desaturase (N-C18:2CoA -> N-C18:3CoA), EC 1.14.19.1
   H+ + linolenoyl-CoA + NADH + O2 -> (6Z,9Z,12Z,15Z)-octadecatetraenoyl-CoA + 2 H2O + NAD+  (cytosol)
   Genes: FADS2

12. Fatty-Acyl Coenzyme A Elongation (N-C20:4CoA), EC 2.3.1.86
   (6Z,9Z,12Z,15Z)-octadecatetraenoyl-CoA + 5 H+ + malonyl-CoA + 4 NADPH + O2 -> (8Z,11Z,14Z,17Z)-eicosatetraenoyl-CoA + CO2 + CoA + 3 H2O + 4 NADP+  (cytosol)
   Genes: ELOVL5 or LOC110204038 or LOC110203716 or ENSPCIG00000031898 or ELOVL4 or LOC110197846 or LOC110204371 or ENSPCIG00000033622 or ENSPCIG00000033630 or ELOVL2 or ENSPCIG00000037110
   Evidence: PMID 11138005, 15189125

13. Fatty Acyl Coenzyme A Desaturase (N-C20:4CoA -> N-C20:5CoA), EC 1.14.19.1
   (8Z,11Z,14Z,17Z)-eicosatetraenoyl-CoA + H+ + NADH + O2 -> (5Z,8Z,11Z,14Z,17Z)-eicosapentaenoyl-CoA + 2 H2O + NAD+  (cytosol)
   Genes: FADS1

14. Fatty-Acyl Coenzyme A Elongation (N-C20:5CoA), EC 2.3.1.86
   (5Z,8Z,11Z,14Z,17Z)-eicosapentaenoyl-CoA + 5 H+ + malonyl-CoA + 4 NADPH + O2 -> (7Z,10Z,13Z,16Z,19Z)-docosapentaenoyl-CoA + CO2 + CoA + 3 H2O + 4 NADP+  (cytosol)
   Genes: ELOVL5 or LOC110204038 or LOC110203716 or ENSPCIG00000031898 or ELOVL4 or LOC110197846 or LOC110204371 or ENSPCIG00000033622 or ENSPCIG00000033630 or ELOVL2 or ENSPCIG00000037110
   Evidence: PMID 11138005, 15189125

15. Fatty Acyl Coenzyme A Desaturase (N-C18:2CoA -> N-C18:3CoA), EC 1.14.99.25
   H+ + linoleoyl-CoA + NADH + O2 -> gamma-linolenoyl-CoA + 2 H2O + NAD+  (cytosol)
   Genes: FADS1 or FADS2

16. Fatty-Acyl Coenzyme A Elongation (N-C18:3CoA), EC 2.3.1.86
   gamma-linolenoyl-CoA + 5 H+ + malonyl-CoA + 4 NADPH + O2 -> CO2 + CoA + dihomo-gamma-linolenoyl-CoA + 3 H2O + 4 NADP+  (cytosol)
   Genes: ELOVL5 or LOC110204038 or LOC110203716 or ENSPCIG00000031898 or ELOVL4 or LOC110197846 or LOC110204371 or ENSPCIG00000033622 or ENSPCIG00000033630 or ELOVL2 or ENSPCIG00000037110
   Evidence: PMID 11138005, 15189125

17. Fatty Acyl Coenzyme A Desaturase (N-C20:3CoA -> N-C20:4CoA), EC 1.14.19.1
   dihomo-gamma-linolenoyl-CoA + H+ + NADH + O2 -> arachidonyl-CoA + 2 H2O + NAD+  (cytosol)
   Genes: FADS1

18. Fatty-Acyl Coenzyme A Elongation (N-C20:4CoA), EC 2.3.1.86
   arachidonyl-CoA + 5 H+ + malonyl-CoA + 4 NADPH + O2 -> (7Z,10Z,13Z,16Z)-docosatetraenoyl-CoA + CO2 + CoA + 3 H2O + 4 NADP+  (cytosol)
   Genes: ELOVL5 or LOC110204038 or LOC110203716 or ENSPCIG00000031898 or ELOVL4 or LOC110197846 or LOC110204371 or ENSPCIG00000033622 or ENSPCIG00000033630 or ELOVL2 or ENSPCIG00000037110
   Evidence: PMID 11138005, 15189125

19. Fatty Acyl Coenzyme A Desaturase (N-C22:4CoA -> N-C22:5CoA), EC 1.14.19.1
   H+ + NADH + O2 + (7Z,10Z,13Z,16Z)-docosatetraenoyl-CoA -> (4Z,7Z,10Z,13Z,16Z)-docosapentaenoyl-CoA + 2 H2O + NAD+  (peroxisome)

20. Fatty Acyl Coenzyme A Desaturase (N-C22:5CoA -> N-C22:6CoA), EC 1.14.19.1
   H+ + NADH + O2 + (7Z,10Z,13Z,16Z,19Z)-docosapentaenoyl-CoA -> (4Z,7Z,10Z,13Z,16Z,19Z)-docosahexaenoyl-CoA + 2 H2O + NAD+  (peroxisome)

21. Fatty Acyl Coenzyme A Synthase (N-C8:0CoA), Lumped Reaction, EC 2.3.1.86
   acetyl-CoA + 9 H+ + 3 malonyl-CoA + 6 NADPH -> 3 CO2 + 3 CoA + 3 H2O + 6 NADP+ + octanoyl-CoA  (cytosol)
   Genes: FASN
   Evidence: PMID 11756679, 15507492, 2669958

22. Fatty Acyl Coenzyme A Synthase (N-C10:0CoA), EC 2.3.1.86
   3 H+ + malonyl-CoA + 2 NADPH + octanoyl-CoA -> CO2 + CoA + decanoyl-CoA + H2O + 2 NADP+  (cytosol)
   Evidence: PMID 11756679, 15507492, 2669958

23. Fatty-Acyl Coenzyme A Synthase (N-C12:0CoA), EC 2.3.1.86
   decanoyl-CoA + 3 H+ + malonyl-CoA + 2 NADPH -> CO2 + CoA + H2O + lauroyl-CoA + 2 NADP+  (cytosol)
   Evidence: PMID 11756679, 15507492

24. Fatty-Acyl Coenzyme A Synthase (N-C14:0CoA), EC 2.3.1.86
   3 H+ + lauroyl-CoA + malonyl-CoA + 2 NADPH -> CO2 + CoA + H2O + myristoyl-CoA + 2 NADP+  (cytosol)
   Evidence: PMID 11756679, 15507492, 2669958

25. Fatty-Acyl Coenzyme A Synthase (N-C16:0CoA), EC 2.3.1.86
   3 H+ + malonyl-CoA + myristoyl-CoA + 2 NADPH -> CO2 + CoA + H2O + 2 NADP+ + palmitoyl-CoA  (cytosol)
   Evidence: PMID 11756679, 15507492, 2669958

26. Palmitoyl Coenzyme A Desaturase (N-C16:0CoA -> N-C16:1CoA), EC 1.14.19.1
   H+ + NADH + O2 + palmitoyl-CoA -> 2 H2O + NAD+ + palmitoleoyl-CoA  (cytosol)
   Genes: SCD
   Evidence: PMID 14967823

27. RE3241, EC 2.3.1.16
   H+ + malonyl-CoA + palmitoleoyl-CoA -> CO2 + CoA + 3-Oxo-Cis-9-Octadecenoyl Coenzyme A  (cytosol)
   Genes: ELOVL5 or LOC110204038 or LOC110203716 or ENSPCIG00000031898 or ELOVL4 or LOC110197846 or LOC110204371 or ENSPCIG00000033622 or ENSPCIG00000033630 or ELOVL2 or ENSPCIG00000037110
   Evidence: PMID 10970790

28. RE3242, EC 2.3.1.16
   H+ + NADPH + 3-Oxo-Cis-9-Octadecenoyl Coenzyme A <-> NADP+ + 3(S)-Hydroxy-Cis-9-Octadecenoyl Coenzyme A  (cytosol)
   Evidence: PMID 10970790

29. RE3243, EC 4.2.1.17
   3(S)-Hydroxy-Cis-9-Octadecenoyl Coenzyme A <-> H2O + Trans,Cis-2,9-Octadecadienoyl Coenzyme A  (cytosol)
   Evidence: PMID 10970790, 11567032, 2114179

30. RE3244, EC 5.1.99.4
   H+ + NADPH + Trans,Cis-2,9-Octadecadienoyl Coenzyme A <-> NADP+ + oleoyl-CoA  (cytosol)
   Evidence: PMID 10970790

31. Fatty Acyl Coenzyme A Desaturase (N-C18:1CoA -> N-C18:2CoA), EC 1.14.99.25
   H+ + NADH + O2 + oleoyl-CoA -> (6Z,9Z)-octadecadienoyl-CoA + 2 H2O + NAD+  (cytosol)
   Genes: FADS2

32. Fatty-Acyl Coenzyme A Synthase (N-C18:0CoA), EC 2.3.1.86
   3 H+ + malonyl-CoA + 2 NADPH + palmitoyl-CoA -> CO2 + CoA + H2O + 2 NADP+ + stearoyl-CoA  (cytosol)
   Evidence: PMID 11756679, 15507492, 2669958

33. Stearoyl Coenzyme A Desaturase (N-C18:0CoA -> N-C18:1CoA), EC 1.14.19.1
   H+ + NADH + O2 + stearoyl-CoA -> 2 H2O + NAD+ + oleoyl-CoA  (cytosol)
   Genes: SCD
   Evidence: PMID 14967823

34. Stearoyl Coenzyme A Desaturase (N-C18:0CoA -> N-C18:1CoA), EC 1.14.19.1
   H+ + NADH + O2 + stearoyl-CoA -> 2 H2O + NAD+ + 11-Octadecenoyl Coenzyme A  (cytosol)
   Genes: SCD
   Evidence: PMID 14967823

35. Fatty Acyl Coenzyme A Desaturase (N-C18:1CoA -> N-C18:2CoA), EC 1.14.19.1
   H+ + NADH + O2 + 11-Octadecenoyl Coenzyme A -> (6Z,9Z)-octadecadienoyl-CoA + 2 H2O + NAD+  (cytosol)
   Genes: FADS2

36. Stearoyl Coenzyme A Desaturase (N-C18:0CoA -> N-C18:1CoA), EC 1.14.19.1
   H+ + NADH + O2 + stearoyl-CoA -> (2E)-octadecenoyl-CoA + 2 H2O + NAD+  (cytosol)
   Genes: SCD
   Evidence: PMID 14967823

37. Fatty Acyl Coenzyme A Desaturase (N-C18:1CoA -> N-C18:2CoA), EC 1.14.99.25
   (2E)-octadecenoyl-CoA + H+ + NADH + O2 -> (6Z,9Z)-octadecadienoyl-CoA + 2 H2O + NAD+  (cytosol)
   Genes: FADS2

38. Desaturation of Myristic Acid to 9-Tetradecenoic Acid, EC 1.14.19.1
   H+ + myristoyl-CoA + NADH + O2 -> 2 H2O + NAD+ + Tetradecenoyl Coenzyme A (N-C14:1)  (cytosol)
   Genes: FADS2

39. B-Ketoacyl Synthetase (Palmitate, N-C16:0), EC 2.3.1.85
   acetyl-CoA + 20 H+ + 7 malonyl-CoA + 14 NADPH -> 7 CO2 + 8 CoA + 6 H2O + 14 NADP+ + palmitate  (cytosol)
   Evidence: PMID 11756679, 15507492, 2669958

40. (3R)-3-Hydroxytetradecanoyl-[Acyl-Carrier-Protein]:NADP+ Oxidoreductase Fatty Acid Biosynthesis, EC 2.3.1.85
   HMA + NADP+ -> 3-oxotetradecanoyl-[ACP] + H+ + NADPH  (cytosol)
   Genes: FASN
   Evidence: PMID 11750882, 4452359, 6137188, 7567999, 7834997, 8962082

41. Fatty Acid Synthase Polyunsaturated Fatty Acid Biosynthesis, EC 2.3.1.85
   H+ + NADPH + 3-Oxostearoyl-ACP -> NADP+ + 3-Hydroxystearoyl-ACP  (cytosol)
   Genes: FASN
   Evidence: PMID 11750882, 4452359, 6137188, 7567999, 7834997, 8962082

42. Fatty Acid Synthase Polyunsaturated Fatty Acid Biosynthesis, EC 2.3.1.85
   3-Hydroxystearoyl-ACP -> H2O + (2E)-Octadecenoyl-ACP  (cytosol)
   Genes: FASN
   Evidence: PMID 7567999

43. Fatty Acid Synthase Polyunsaturated Fatty Acid Biosynthesis, EC 2.3.1.85
   H+ + NADPH + (2E)-Octadecenoyl-ACP -> NADP+ + Stearoyl-ACP  (cytosol)
   Genes: FASN
   Evidence: PMID 7567999

44. Oleoyl-Acp Hydrolase, EC 2.3.1.85
   H2O + Stearoyl-ACP -> [ACP] + H+ + stearate  (cytosol)
   Genes: ENSPCIG00000009101
   Evidence: PMID 7567999

45. Palmitoyl Coenzyme A Hydrolase, EC 3.1.2.2
   H2O + stearoyl-CoA <-> CoA + H+ + stearate  (mitochondria)
   Genes: LOC110208356 or ACOT7
   Evidence: PMID 10092594, 10578051, 16103133, 16940157, 9153233

46. Palmitoyl Coenzyme A Hydrolase, EC 3.1.2.2
   H2O + stearoyl-CoA <-> CoA + H+ + stearate  (peroxisome)
   Genes: ACOT8 or BAAT or ENSPCIG00000024095
   Evidence: PMID 10092594, 10578051, 16103133, 16940157, 9153233

47. RE0569
   H+ + malonyl-CoA + eicosanoyl-CoA -> CO2 + CoA + 3-oxodocosanoyl-CoA  (extracellular)
   Genes: LOXL2
   Evidence: PMID 10479480

48. RE0572, EC 1.3.1.93
   H+ + NADPH + (2E)-docosenoyl-CoA <-> NADP+ + docosanoyl-CoA  (nucleus)
   Genes: ENSPCIG00000001381 or CINP
   Evidence: PMID 10479480

49. RE0573, EC 2.3.1.199
   H+ + docosanoyl-CoA + malonyl-CoA -> CoA + CO2 + 3-oxotetracosanoyl-CoA  (nucleus)
   Genes: HIRIP3
   Evidence: PMID 10479480

50. Palmitoyl Coenzyme A Hydrolase, EC 3.1.2.2
   eicosanoyl-CoA + H2O <-> CoA + H+ + eicosanoate  (mitochondria)
   Genes: LOC110208356 or ACOT7
   Evidence: PMID 10092594, 10578051, 16103133, 16940157, 9153233

51. Palmitoyl Coenzyme A Hydrolase, EC 3.1.2.2
   eicosanoyl-CoA + H2O <-> CoA + H+ + eicosanoate  (peroxisome)
   Genes: ACOT8 or BAAT or ENSPCIG00000024095
   Evidence: PMID 10092594, 10578051, 16103133, 16940157, 9153233

52. Palmitoyl Coenzyme A Hydrolase, EC 3.1.2.2
   docosanoyl-CoA + H2O <-> CoA + H+ + behenic acid  (mitochondria)
   Genes: LOC110208356 or ACOT7
   Evidence: PMID 10092594, 10578051, 16103133, 16940157, 9153233

53. Palmitoyl Coenzyme A Hydrolase, EC 3.1.2.2
   docosanoyl-CoA + H2O <-> CoA + H+ + behenic acid  (peroxisome)
   Genes: ACOT8 or BAAT or ENSPCIG00000024095
   Evidence: PMID 10092594, 10578051, 16103133, 16940157, 9153233

54. Palmitoyl Coenzyme A Hydrolase, EC 3.1.2.2
   H2O + tetracosanoyl-CoA <-> CoA + H+ + lignocerate  (mitochondria)
   Genes: LOC110208356 or ACOT7
   Evidence: PMID 10092594, 10578051, 16103133, 16940157, 9153233

55. Palmitoyl Coenzyme A Hydrolase, EC 3.1.2.2
   H2O + tetracosanoyl-CoA <-> CoA + H+ + lignocerate  (peroxisome)
   Genes: ACOT8 or BAAT or ENSPCIG00000024095
   Evidence: PMID 10092594, 10578051, 16103133, 16940157, 9153233

56. RE0580, EC 3.1.2.2
   H+ + palmitoyl-CoA + malonyl-CoA -> CoA + CO2 + 3-oxooctadecanoyl-CoA  (lysosome)
   Genes: CTSA
   Evidence: PMID 10479480

57. RE0580, EC 3.1.2.2
   H+ + malonyl-CoA + palmitoyl-CoA -> CO2 + CoA + 3-oxooctadecanoyl-CoA  (endoplasmic reticulum)
   Genes: ELOVL5 or ELOVL1 or LOC110204038 or LOC110203716 or ENSPCIG00000031898 or LOC110197846 or LOC110204371 or ENSPCIG00000033622 or ENSPCIG00000033630 or ELOVL2 or ENSPCIG00000037110
   Evidence: PMID 10479480

58. RE0581, EC 2.7.4.9
   H+ + NADPH + 3-oxooctadecanoyl-CoA <-> NADP+ + 3-hydroxyoctadecanoyl-CoA  (endoplasmic reticulum)
   Genes: ELOVL1
   Evidence: PMID 10479480

59. RE0582, EC 2.7.4.9
   3-hydroxyoctadecanoyl-CoA <-> H2O + (2E)-octadecenoyl-CoA  (nucleus)
   Genes: HIRIP3
   Evidence: PMID 10479480

60. RE3241, EC 2.3.1.16
   H+ + malonyl-CoA + palmitoleoyl-CoA -> CO2 + CoA + 3-Oxo-Cis-9-Octadecenoyl Coenzyme A  (endoplasmic reticulum)
   Genes: ELOVL5 or ELOVL1 or LOC110204038 or LOC110203716 or ENSPCIG00000031898 or LOC110197846 or LOC110204371 or ENSPCIG00000033622 or ENSPCIG00000033630 or ELOVL2 or ENSPCIG00000037110
   Evidence: PMID 10970790

61. RE3242, EC 4.2.1.17
   H+ + NADPH + 3-Oxo-Cis-9-Octadecenoyl Coenzyme A <-> NADP+ + 3(S)-Hydroxy-Cis-9-Octadecenoyl Coenzyme A  (endoplasmic reticulum)
   Genes: ELOVL1
   Evidence: PMID 10970790

62. RE3243, EC 4.2.1.17
   3(S)-Hydroxy-Cis-9-Octadecenoyl Coenzyme A <-> H2O + Trans,Cis-2,9-Octadecadienoyl Coenzyme A  (endoplasmic reticulum)
   Genes: ELOVL1
   Evidence: PMID 10970790, 11567032, 2114179

63. RE3244
   H+ + NADPH + Trans,Cis-2,9-Octadecadienoyl Coenzyme A <-> NADP+ + oleoyl-CoA  (endoplasmic reticulum)
   Genes: ELOVL1
   Evidence: PMID 10970790

64. RE3224
   H+ + malonyl-CoA + oleoyl-CoA -> CO2 + CoA + 3-oxo-11-cis-eicosenoyl-CoA  (endoplasmic reticulum)
   Genes: ELOVL5 or ELOVL1 or LOC110204038 or LOC110203716 or ENSPCIG00000031898 or LOC110197846 or LOC110204371 or ENSPCIG00000033622 or ENSPCIG00000033630 or ELOVL2 or ENSPCIG00000037110
   Evidence: PMID 10970790

65. RE3227
   H+ + NADPH + 3-oxo-11-cis-eicosenoyl-CoA <-> NADP+ + 3(S)-hydroxy-11-cis-eicosenoyl-CoA  (endoplasmic reticulum)
   Genes: ELOVL1
   Evidence: PMID 10970790

66. RE3228
   3(S)-hydroxy-11-cis-eicosenoyl-CoA <-> H2O + trans,cis-2,11-eicosadienoyl-CoA  (endoplasmic reticulum)
   Genes: ELOVL1
   Evidence: PMID 10970790

67. RE3229
   H+ + NADPH + trans,cis-2,11-eicosadienoyl-CoA <-> (11Z)-eicosenoyl-CoA + NADP+  (endoplasmic reticulum)
   Genes: ELOVL1
   Evidence: PMID 10970790

68. RE3225
   (11Z)-eicosenoyl-CoA + H+ + malonyl-CoA -> CO2 + CoA + 3-oxo-13cis-docosenoyl-CoA  (endoplasmic reticulum)
   Genes: ELOVL5 or ELOVL1 or LOC110204038 or LOC110203716 or ENSPCIG00000031898 or LOC110197846 or LOC110204371 or ENSPCIG00000033622 or ENSPCIG00000033630 or ELOVL2 or ENSPCIG00000037110
   Evidence: PMID 10970790

69. RE3230
   H+ + NADPH + 3-oxo-13cis-docosenoyl-CoA <-> NADP+ + 3(S)-hydroxy-13-cis-docosenoyl-CoA  (endoplasmic reticulum)
   Genes: ELOVL1
   Evidence: PMID 10970790

70. RE3231
   3(S)-hydroxy-13-cis-docosenoyl-CoA <-> H2O + trans,cis-2,13-docosadienoyl-CoA  (endoplasmic reticulum)
   Genes: ELOVL1
   Evidence: PMID 10970790

71. RE3232
   H+ + NADPH + trans,cis-2,13-docosadienoyl-CoA <-> (13Z)-docosenoyl-CoA + NADP+  (endoplasmic reticulum)
   Genes: ELOVL1
   Evidence: PMID 10970790

72. RE3226
   (13Z)-docosenoyl-CoA + H+ + malonyl-CoA -> CO2 + CoA + 3-oxo-cis-15-tetracosaenoyl-CoA  (endoplasmic reticulum)
   Genes: ELOVL5 or ELOVL1 or LOC110204038 or LOC110203716 or ENSPCIG00000031898 or LOC110197846 or LOC110204371 or ENSPCIG00000033622 or ENSPCIG00000033630 or ELOVL2 or ENSPCIG00000037110
   Evidence: PMID 10970790

73. RE3234, EC 1.1.1.35
   H+ + NADPH + 3-oxo-cis-15-tetracosaenoyl-CoA <-> NADP+ + 3(S)-hydroxy-cis-15-tetracosaenoyl-CoA  (endoplasmic reticulum)
   Genes: ELOVL1
   Evidence: PMID 10970790

74. RE3235, EC 1.1.1.35
   3(S)-hydroxy-cis-15-tetracosaenoyl-CoA <-> H2O + trans,cis-2,15-tetracosadienoyl-CoA  (endoplasmic reticulum)
   Genes: ELOVL1
   Evidence: PMID 10970790

75. RE3236
   H+ + NADPH + trans,cis-2,15-tetracosadienoyl-CoA <-> (15Z)-tetracosenoyl-CoA + NADP+  (endoplasmic reticulum)
   Genes: ELOVL1
   Evidence: PMID 10970790

Genes: BAAT, PPT2, PPT1, ENSPCIG00000024095, LOC110208356, ACOT7, FASN, MCAT, ENSPCIG00000009101, SCD, FADS2, FADS1, ELOVL5, LOC110204038, LOC110203716, ENSPCIG00000031898, ELOVL4, LOC110197846, LOC110204371, ENSPCIG00000033622, ENSPCIG00000033630, ELOVL2, ENSPCIG00000037110, ACOT8, LOXL2, ENSPCIG00000001381, CINP, HIRIP3, CTSA, ELOVL1